One subsystem of Gut microbiome atlas model msp_0883, a genome-scale metabolic model of [Clostridium] spiroforme (metagenomic species pangenome msp_0883): 44 reactions.
The model file names no subsystems; reactions are grouped by the subsystem or pathway that their identifiers have in BiGG, VMH, KEGG or MetaCyc, so a group may be only a fragment of its pathway.

reaction | equation | compartment | EC | gene rule | PMID
Acetyl-CoA:carbon-dioxide ligase (ADP-forming) | ATP + Acetyl-CoA + H2CO3 ⇌ ADP + Phosphate + H+ + Malonyl-CoA | cytosol | 6.4.1.2 | - | -
malonyl-ACP:[acyl-carrier-protein] transferase | Malonyl-CoA + ACP ⇌ CoA + Malonyl-acyl-carrierprotein- | cytosol | 2.3.1.0, 2.3.1.39, 2.3.1.85, 2.3.1.86 | - | -
Octanoyl-[acyl-carrier protein]:malonyl-[acyl-carrier-protein] | H+ + Octanoyl-ACP + Malonyl-acyl-carrierprotein- → CO2 + 3-oxodecanoyl-acp + ACP | cytosol | 2.3.1.41, 2.3.1.85, 2.3.1.86, 2.3.1.179, 2.3.1.180 | - | -
(3R)-3-Hydroxydecanoyl-[acyl-carrier-protein]:NADP+ oxidoreductase | NADPH + H+ + 3-oxodecanoyl-acp → NADP + (R)-3-Hydroxydecanoyl-[acyl-carrier protein] | cytosol | 1.1.1.100, 2.3.1.85, 2.3.1.86 | - | -
(3R)-3-Hydroxybutanoyl-[acyl-carrier-protein] hydro-lyase | (R)-3-Hydroxydecanoyl-[acyl-carrier protein] ⇌ H2O + (2E)-Decenoyl-[acp] | cytosol | 2.3.1.85, 2.3.1.86, 4.2.1.58, 4.2.1.60, 4.2.1.61 | - | -
Decanoyl-[acyl-carrier protein]:malonyl-CoA | NADH + H+ + (2E)-Decenoyl-[acp] → NAD + Decanoyl-ACP | cytosol | 1.3.1.9, 2.3.1.86 | - | -
Decanoyl-[acyl-carrier protein]:malonyl-[acyl-carrier-protein] | H+ + Decanoyl-ACP + Malonyl-acyl-carrierprotein- → CO2 + 3-oxododecanoyl-acp + ACP | cytosol | 2.3.1.41, 2.3.1.85, 2.3.1.86, 2.3.1.179, 2.3.1.180 | - | -
(3R)-3-Hydroxydodecanoyl-[acyl-carrier-protein]:NADP+ oxidoreductase | NADPH + H+ + 3-oxododecanoyl-acp → NADP + D-3-Hydroxydodecanoyl-[acp] | cytosol | 1.1.1.100, 2.3.1.85, 2.3.1.86 | - | -
(3R)-3-Hydroxybutanoyl-[acyl-carrier-protein] hydro-lyase | D-3-Hydroxydodecanoyl-[acp] ⇌ H2O + (2E)-Dodecenoyl-[acp] | cytosol | 2.3.1.85, 2.3.1.86, 4.2.1.58, 4.2.1.60, 4.2.1.61 | - | -
Dodecanoyl-[acyl-carrier protein]:malonyl-CoA | NADH + H+ + (2E)-Dodecenoyl-[acp] → NAD + Dodecanoyl-ACP | cytosol | 1.3.1.9, 2.3.1.86 | - | -
dodecanoyl-[acyl-carrier-protein]:malonyl-[acyl-carrier-protein] | H+ + Dodecanoyl-ACP + Malonyl-acyl-carrierprotein- → CO2 + 3-oxotetradecanoyl-acp + ACP | cytosol | 2.3.1.41, 2.3.1.85, 2.3.1.86, 2.3.1.179, 2.3.1.180 | - | -
(3R)-3-Hydroxytetradecanoyl-[acyl-carrier-protein]:NADP+ | NADPH + H+ + 3-oxotetradecanoyl-acp → NADP + HMA | cytosol | 1.1.1.100, 2.3.1.85, 2.3.1.86 | - | -
(3R)-3-Hydroxypalmitoyl-[acyl-carrier-protein] hydro-lyase | HMA ⇌ H2O + (2E)-Tetradecenoyl-[acp] | cytosol | 2.3.1.85, 2.3.1.86, 4.2.1.61 | - | -
Tetradecanoyl-[acyl-carrier protein]:malonyl-CoA | NADH + H+ + (2E)-Tetradecenoyl-[acp] → NAD + Myristoyl-ACP | cytosol | 1.3.1.9, 2.3.1.86 | - | -
Tetradecanoyl-[acyl-carrier protein]:malonyl-[acyl-carrier-protein] | H+ + Myristoyl-ACP + Malonyl-acyl-carrierprotein- → CO2 + 3-oxohexadecanoyl-acp + ACP | cytosol | 2.3.1.41, 2.3.1.85, 2.3.1.86, 2.3.1.179, 2.3.1.180 | - | -
(3R)-3-Hydroxypalmitoyl-[acyl-carrier-protein]:NADP+ oxidoreductase | NADPH + H+ + 3-oxohexadecanoyl-acp → NADP + R-3-hydroxypalmitoyl-acyl-carrierprotein- | cytosol | 1.1.1.100, 2.3.1.85, 2.3.1.86 | - | -
(3R)-3-Hydroxypalmitoyl-[acyl-carrier-protein] hydro-lyase | R-3-hydroxypalmitoyl-acyl-carrierprotein- ⇌ H2O + (2E)-Hexadecenoyl-[acp] | cytosol | 2.3.1.85, 2.3.1.86, 4.2.1.61 | - | -
Hexadecanoyl-[acyl-carrier protein]:malonyl-CoA | NADH + H+ + (2E)-Hexadecenoyl-[acp] → NAD + hexadecanoyl-acp | cytosol | 1.3.1.9, 2.3.1.86 | - | -
Hexadecanoyl-[acyl-carrier protein:malonyl-CoA | NADPH + H+ + (2E)-Hexadecenoyl-[acp] → NADP + hexadecanoyl-acp | cytosol | 1.3.1.10, 2.3.1.85 | - | -
Tetradecanoyl-[acyl-carrier protein]:malonyl-CoA | NADPH + H+ + (2E)-Tetradecenoyl-[acp] → NADP + Myristoyl-ACP | cytosol | 1.3.1.10, 2.3.1.85 | - | -
Dodecanoyl-[acyl-carrier-protein] hydrolase | H2O + Dodecanoyl-ACP → H+ + ddca + ACP | cytosol | 3.1.2.21, 3.1.2.14 | - | -
Dodecanoyl-[acyl-carrier protein]: malonyl-CoA | NADPH + H+ + (2E)-Dodecenoyl-[acp] → NADP + Dodecanoyl-ACP | cytosol | 1.3.1.10, 2.3.1.85 | - | -
fatty-acyl-ACP hydrolase | H2O + Decanoyl-ACP → H+ + Decanoate + ACP | cytosol | 3.1.2.14, 3.1.2.- | - | -
Decanoyl-[acyl-carrier protein]:malonyl-CoA | NADPH + H+ + (2E)-Decenoyl-[acp] → NADP + Decanoyl-ACP | cytosol | 1.3.1.10, 2.3.1.85 | - | -
butyryl-[acyl-carrier protein]:malonyl-[acyl-carrier-protein] | H+ + Butyryl-ACP + Malonyl-acyl-carrierprotein- → CO2 + 3-Oxohexanoyl-[acp] + ACP | cytosol | 2.3.1.41, 2.3.1.85, 2.3.1.86, 2.3.1.179, 2.3.1.180 | - | -
(3R)-3-Hydroxyhexanoyl-[acyl-carrier-protein]:NADP+ oxidoreductase | NADPH + H+ + 3-Oxohexanoyl-[acp] → NADP + D-3-Hydroxyhexanoyl-[acp] | cytosol | 1.1.1.100, 2.3.1.85, 2.3.1.86 | - | -
(3R)-3-Hydroxybutanoyl-[acyl-carrier-protein] hydro-lyase | D-3-Hydroxyhexanoyl-[acp] ⇌ H2O + (2E)-Hexenoyl-[acp] | cytosol | 2.3.1.85, 2.3.1.86, 4.2.1.58 | - | -
Hexanoyl-[acyl-carrier protein]:malonyl-CoA | NADH + H+ + (2E)-Hexenoyl-[acp] → NAD + Hexanoyl-ACP | cytosol | 1.3.1.9, 2.3.1.86 | - | -
hexanoyl-[acyl-carrier protein]:malonyl-[acyl-carrier-protein] | H+ + Hexanoyl-ACP + Malonyl-acyl-carrierprotein- → CO2 + 3-oxooctanoyl-acp + ACP | cytosol | 2.3.1.41, 2.3.1.85, 2.3.1.86, 2.3.1.179, 2.3.1.180 | - | -
(3R)-3-Hydroxyoctanoyl-[acyl-carrier-protein]:NADP+ oxidoreductase | NADPH + H+ + 3-oxooctanoyl-acp → NADP + (R)-3-Hydroxyoctanoyl-[acyl-carrier protein] | cytosol | 1.1.1.100, 2.3.1.85, 2.3.1.86 | - | -
(3R)-3-Hydroxybutanoyl-[acyl-carrier-protein] hydro-lyase | (R)-3-Hydroxyoctanoyl-[acyl-carrier protein] ⇌ H2O + (2E)-Octenoyl-[acp] | cytosol | 2.3.1.85, 2.3.1.86, 4.2.1.58, 4.2.1.59, 4.2.1.61 | - | -
Octanoyl-[acyl-carrier protein]:malonyl-CoA | NADH + H+ + (2E)-Octenoyl-[acp] → NAD + Octanoyl-ACP | cytosol | 1.3.1.9, 2.3.1.86 | - | -
fatty-acyl-ACP hydrolase | H2O + Octanoyl-ACP → H+ + octanoate + ACP | cytosol | 3.1.2.14, 3.1.2.- | - | -
Octanoyl-[acyl-carrier protein]:malonyl-CoA | NADPH + H+ + (2E)-Octenoyl-[acp] → NADP + Octanoyl-ACP | cytosol | 1.3.1.10, 2.3.1.85 | - | -
Hexanoyl-[acyl-carrier protein]:oxoacyl- and enoyl-reducing and | NADPH + H+ + (2E)-Hexenoyl-[acp] → NADP + Hexanoyl-ACP | cytosol | 1.3.1.10, 2.3.1.85 | - | -
Acyl-[acyl-carrier-protein]:malonyl-[acyl-carrier-protein] | H+ + Malonyl-acyl-carrierprotein- + Acetyl-ACP → CO2 + Acetoacetyl-ACP + ACP | cytosol | 2.3.1.41, 2.3.1.85, 2.3.1.86, 2.3.1.179, 2.3.1.180 | - | -
(3R)-3-Hydroxybutanoyl-[acyl-carrier protein]:NADP+ oxidoreductase | NADP + (R)-3-Hydroxybutanoyl-[acyl-carrier protein] ⇌ NADPH + H+ + Acetoacetyl-ACP | cytosol | 1.1.1.100, 2.3.1.85, 2.3.1.86 | - | -
Palmitate:CoA ligase (AMP-forming) | ATP + CoA + H+ + Palmitate → PPi + AMP + Palmitoyl-CoA | cytosol | 6.2.1.3 | - | -
(3R)-3-Hydroxybutanoyl-[acyl-carrier-protein] hydro-lyase | (R)-3-Hydroxybutanoyl-[acyl-carrier protein] ⇌ H2O + But-2-enoyl-[acyl-carrier protein] | cytosol | 4.2.1.58 | - | -
Butyryl-[acyl-carrier protein]:malonyl-CoA | NADH + H+ + But-2-enoyl-[acyl-carrier protein] → NAD + Butyryl-ACP | cytosol | 1.3.1.9, 2.3.1.86 | - | -
Butyryl-[acyl-carrier protein]:malonyl-CoA | NADPH + H+ + But-2-enoyl-[acyl-carrier protein] → NADP + Butyryl-ACP | cytosol | 1.3.1.10 | - | -
3oxoacyl-acp reductase (c18:0) | NADPH + H+ + 3-Oxostearoyl-[acp] → NADP + 3-Hydroxystearoyl-[acp] | cytosol | 1.1.1.100 | - | -
3hydroxyacyl-acp dehydratase (c18:0) | H2O + (2E)-Octadecenoyl-[acp] → 3-Hydroxystearoyl-[acp] | cytosol | 4.2.1.- | - | -
rxn07579 | NADH + H+ + (2E)-Octadecenoyl-[acp] → NAD + Stearoyl-[acyl-carrier protein] | cytosol | 1.3.1.- | - | -

Subsystem: Fatty acid biosynthesis